Ethylene biosynthesis via 2-oxoglutarate in Pseudomonas floridensis

Class: Alkene biosynthesis. Proteins placed by automatic annotation (unreviewed entries).

Member: 2-oxoglutarate dioxygenase (ethylene-forming) (EC 1.13.12.19); 2-oxoglutarate/L-arginine monooxygenase/decarboxylase (succinate-forming) (EC 1.14.20.7). Genes: BZK31_22190 (A0A1X0N2G3)
  2-oxoglutarate + O2 + 2 H(+) = ethene + 3 CO2 + H2O [RHEA:31523]
  L-arginine + 2-oxoglutarate + O2 = guanidine + L-glutamate 5-semialdehyde + succinate + CO2 [RHEA:31535]
Member: 2-oxoglutarate/L-arginine monooxygenase/decarboxylase (succinate-forming) (EC 1.14.20.7); 2-oxoglutarate dioxygenase (ethylene-forming) (EC 1.13.12.19). Genes: BZK31_21375 (A0A1X0N109), BZK31_21550 (A0A1X0N1D1)
  L-arginine + 2-oxoglutarate + O2 = guanidine + L-glutamate 5-semialdehyde + succinate + CO2 [RHEA:31535]
  2-oxoglutarate + O2 + 2 H(+) = ethene + 3 CO2 + H2O [RHEA:31523]
